L-tryptophan degradation via kynurenine pathway in Aspergillus mulundensis

Class: Amino-acid degradation. Proteins placed by automatic annotation (unreviewed entries).

Sub-pathway: L-kynurenine from L-tryptophan
Step 2 of 2: arylformamidase (EC 3.5.1.9). Genes: DSM5745_06359 (A0A3D8RQK2)
  N-formyl-L-kynurenine + H2O = L-kynurenine + formate + H(+) [RHEA:13009]
